# Ubiquinone and other terpenoid-quinone biosynthesis - Rhizobium croatiense
KEGG pathway rct00130
Organism: Rhizobium croatiense (Prokaryotes > Bacteria > Alphaproteobacteria > Rhizobium)
Projected from a reference pathway through KEGG orthologs, so not all of it need apply to this organism.
Class: Metabolism > Metabolism of cofactors and vitamins

Ubiquinone (UQ), also called coenzyme Q, and plastoquinone (PQ) are electron carriers in oxidative phosphorylation and photosynthesis, respectively. The quinoid nucleus of ubiquinone is derived from the shikimate pathway; 4-hydroxybenzoate is directly formed from chorismate in bacteria, while it can be formed from either chorismate or tyrosine in yeast. The following biosynthesis of terpenoid moiety involves reactions of prenylation, decarboxylation, and three hydroxylations alternating with three methylations. The order of these reactions are somewhat different between bacteria and yeast. Phylloquinone (vitamin K1), menaquinone (vitamin K2), and tocopherol (vitamin E) are fat-soluble vitamins. Phylloquinone is a compound present in all photosynthetic plants serving as a cofactor for photosystem I-mediated electron transport. Menaquinone is an obligatory component of the electron-transfer pathway in bacteria.

Ubiquinone biosynthesis, prokaryotes, chorismate (+ polyprenyl-PP) => ubiquinol (module M00117, partly present):
Step 1: Chorismate <=> 4-Hydroxybenzoate. Reaction R01302. No gene is listed for this step.
Step 2: 4-Hydroxybenzoate + all-trans-Polyprenyl diphosphate => 4-Hydroxy-3-polyprenylbenzoate. all-trans-Polyprenyl diphosphate + 4-Hydroxybenzoate <=> 4-Hydroxy-3-polyprenylbenzoate + Diphosphate (R05000, EC 2.5.1.39). Catalysed by 4-hydroxybenzoate polyprenyltransferase: ubiA (PYR68_02745).
Step 3: 4-Hydroxy-3-polyprenylbenzoate => 2-Polyprenylphenol. Reaction R04985. No gene is listed for this step.
Step 4: 2-Polyprenylphenol => 2-Polyprenyl-6-hydroxyphenol. Reaction R08768. No gene is listed for this step.
Step 5: 2-Polyprenyl-6-hydroxyphenol => 2-Polyprenyl-6-methoxyphenol. 2-Polyprenyl-6-hydroxyphenol + S-Adenosyl-L-methionine <=> 2-Polyprenyl-6-methoxyphenol + S-Adenosyl-L-homocysteine (R08769, EC 2.1.1.222). Catalysed by 2-polyprenyl-6-hydroxyphenyl methylase / 3-demethylubiquinone-9 3-methyltransferase: ubiG (PYR68_17670).
Step 6: 2-Polyprenyl-6-methoxyphenol => 2-Methoxy-6-all-trans-polyprenyl-1,4-benzoquinol. 2-Polyprenyl-6-methoxyphenol + Oxygen <=> 2-Methoxy-6-all-trans-polyprenyl-1,4-benzoquinol + H2O (R12658, EC 1.14.13.-). Catalysed by 2-octaprenyl-6-methoxyphenol hydroxylase: PYR68_08460, PYR68_18875.
Step 7: 2-Methoxy-6-all-trans-polyprenyl-1,4-benzoquinol => 5-Methoxy-2-methyl-3-(all-trans-polyprenyl)benzene-1,4-diol. S-Adenosyl-L-methionine + 2-Methoxy-6-all-trans-polyprenyl-1,4-benzoquinol <=> S-Adenosyl-L-homocysteine + 5-Methoxy-2-methyl-3-(all-trans-polyprenyl)benzene-1,4-diol (R09737, EC 2.1.1.201). Catalysed by demethylmenaquinone methyltransferase / 2-methoxy-6-polyprenyl-1,4-benzoquinol methylase: ubiE (PYR68_21505).
Step 8: 5-Methoxy-2-methyl-3-(all-trans-polyprenyl)benzene-1,4-diol => 3-Demethylubiquinol. 5-Methoxy-2-methyl-3-(all-trans-polyprenyl)benzene-1,4-diol + Reduced acceptor + Oxygen <=> 3-Demethylubiquinol + Acceptor + H2O (R12067, EC 1.14.99.60). Catalysed by 3-demethoxyubiquinol 3-hydroxylase: PYR68_10110.
Step 9: 3-Demethylubiquinol => Ubiquinol. S-Adenosyl-L-methionine + 3-Demethylubiquinol <=> S-Adenosyl-L-homocysteine + Ubiquinol (R12657, EC 2.1.1.64). Catalysed by 2-polyprenyl-6-hydroxyphenyl methylase / 3-demethylubiquinone-9 3-methyltransferase: ubiG.

Further reactions:
* Demethylmenaquinol => Menaquinol. Demethylmenaquinol + S-Adenosyl-L-methionine <=> Menaquinol + S-Adenosyl-L-homocysteine (R09736, EC 2.1.1.163). Catalysed by demethylmenaquinone methyltransferase / 2-methoxy-6-polyprenyl-1,4-benzoquinol methylase: ubiE.
* Phylloquinone => Phylloquinol. Phylloquinone + NADH + H+ <=> Phylloquinol + NAD+ (R03816, EC 1.6.5.2). Catalysed by NAD(P)H dehydrogenase (quinone): PYR68_21110; NAD(P)H dehydrogenase (quinone): PYR68_12260.
* Links 2-Polyprenyl-3-methyl-6-methoxy-1,4-benzoquinone and 2-Polyprenyl-3-methyl-5-hydroxy-6-methoxy-1,4-benzoquinone. 2-Polyprenyl-3-methyl-6-methoxy-1,4-benzoquinone + Reduced acceptor + Oxygen <=> 2-Polyprenyl-3-methyl-5-hydroxy-6-methoxy-1,4-benzoquinone + Acceptor + H2O (R08775, EC 1.14.13.-). Catalysed by 3-demethoxyubiquinol 3-hydroxylase: PYR68_10110.
* Menaquinone => Menaquinol. Menaquinone + H+ + NADH <=> Menaquinol + NAD+ (R02964, EC 1.6.5.2). Catalysed by NAD(P)H dehydrogenase (quinone): PYR68_21110; NAD(P)H dehydrogenase (quinone): PYR68_12260.
* 3-(4-Hydroxyphenyl)pyruvate => Homogentisate. 3-(4-Hydroxyphenyl)pyruvate + Oxygen <=> Homogentisate + CO2 (R02521, EC 1.13.11.27). Catalysed by 4-hydroxyphenylpyruvate dioxygenase: hppD (PYR68_07080).
* 2-Polyprenyl-6-methoxyphenol + Oxygen <=> 2-Polyprenyl-6-methoxy-1,4-benzoquinone + H2O (R08773, EC 1.14.13.-). Catalysed by 2-octaprenyl-6-methoxyphenol hydroxylase: PYR68_08460, PYR68_18875.
* 2-Polyprenyl-6-methoxy-1,4-benzoquinone + S-Adenosyl-L-methionine <=> 2-Polyprenyl-3-methyl-6-methoxy-1,4-benzoquinone + S-Adenosyl-L-homocysteine (R08774). Catalysed by demethylmenaquinone methyltransferase / 2-methoxy-6-polyprenyl-1,4-benzoquinol methylase: ubiE.
